Mannose type O-glycan biosynthesis - Nematolebias whitei (Rio pearlfish)
KEGG pathway nwh00515
Organism: Nematolebias whitei (Rio pearlfish) (Eukaryotes > Animals > Fishes > other Teleostei)
Projected from a reference pathway through KEGG orthologs, so not all of it need apply to this organism.
Class: Metabolism > Glycan biosynthesis and metabolism

Biosynthesis of mammalian O-mannosyl glycans is initiated by the transfer of mannose from mannose-P-Dol to serine or threonine residue, followed by extensions with N-acetylglucosamine (GlcNAc) and galactose (Gal) to generate core M1, M2 and M3 glycans. Core M1 and M2 glycans can then be further attached by fucose residues, sialic acid terminals and sulfatded glucuroinc acid terminals. Core M3 glycan is involved in the synthesis of alpha-dystroglycan, a heavily glycosylated protein found in muscle and brain tissues. Core M3 glycan contains a tandem repeat of ribitol 5-phosphate (Rbo5P) and -alpha3-GlcA-beta3-Xyl- repeating structures. Defects of genes encoding core glycans and modified core M3 glycans are associated with various congenital diseases, such as muscular dystrophies caused by reduced O-mannosylation of alpha-dystroglycan in skeletal muscles.

## O-glycan biosynthesis, mannose type (core M3) (module M00872, complete in this genome)
1. Dolichyl phosphate D-mannose + [Protein]-L-serine => (Man)1 (Ser/Thr)1. Dolichyl phosphate D-mannose + [Protein]-L-serine <=> Dolichyl phosphate + G13027 (R07620, EC 2.4.1.109). Catalysed by dolichyl-phosphate-mannose-protein mannosyltransferase: pomt1 (119412968), pomt2 (119426940).
2. (Man)1 (Ser/Thr)1 => (GlcNAc)1 (Man)1 (Ser/Thr)1. UDP-N-acetyl-D-glucosamine + G13027 <=> UDP + G13087 (R11407, EC 2.4.1.312). Catalysed by protein O-mannose beta-1,4-N-acetylglucosaminyltransferase: pomgnt2 (119410273).
3. (GlcNAc)1 (Man)1 (Ser/Thr)1 => O-mannose core M3. G13087 + UDP-N-acetyl-D-galactosamine <=> O-mannose core M3 + UDP (R12292, EC 2.4.1.313). Catalysed by beta-1,3-N-acetylgalactosaminyltransferase 2: b3galnt2 (119424188).
4. O-mannose core M3 => Phospho-core M3. O-mannose core M3 + ATP <=> Phospho-core M3 + ADP (R12293, EC 2.7.1.183). Catalysed by glycoprotein-mannosyl O6-kinase: pomk (119424393).
5. New starting compound: CTP + D-Ribitol 5-phosphate => CDP-ribitol. CTP + D-Ribitol 5-phosphate <=> Diphosphate + CDP-ribitol (R02921, EC 2.7.7.40). Catalysed by D-ribitol-5-phosphate cytidylyltransferase: crppa (119409224).
6. CDP-ribitol + Phospho-core M3 => (GalNAc)1 (GlcNAc)1 (Man)1 (Rib-ol)1 (P)2 (Ser/Thr)1. Phospho-core M3 + CDP-ribitol <=> G13093 + CMP (R12294, EC 2.7.8.-). Catalysed by fukutin: fktn (119424355).
7. (GalNAc)1 (GlcNAc)1 (Man)1 (Rib-ol)1 (P)2 (Ser/Thr)1 => (GalNAc)1 (GlcNAc)1 (Man)1 (Rib-ol)2 (P)3 (Ser/Thr)1. G13093 + CDP-ribitol <=> G13094 + CMP (R12295, EC 2.7.8.-). Catalysed by fukutin-related protein: fkrp (119411244).
8. (GalNAc)1 (GlcNAc)1 (Man)1 (Rib-ol)2 (P)3 (Ser/Thr)1 => (GalNAc)1 (GlcNAc)1 (Man)1 (Rib-ol)2 (Xyl)1 (P)3 (Ser/Thr)1. UDP-D-xylose + G13094 <=> UDP + G13095 (R12244, EC 2.4.2.61). Catalysed by alpha-dystroglycan beta1,4-xylosyltransferase: rxylt1 (119415608).
9. (GalNAc)1 (GlcNAc)1 (Man)1 (Rib-ol)2 (Xyl)1 (P)3 (Ser/Thr)1 => (GalNAc)1 (GlcA)1 (GlcNAc)1 (Man)1 (Rib-ol)2 (Xyl)1 (P)3 (Ser/Thr)1. G13095 + UDP-D-glucuronate <=> G13096 + UDP (R12296, EC 2.4.1.-). Catalysed by beta-1,4-glucuronyltransferase 1: b4gat1 (119415860).
10. (GalNAc)1 (GlcA)1 (GlcNAc)1 (Man)1 (Rib-ol)2 (Xyl)1 (P)3 (Ser/Thr)1 => (GalNAc)1 (GlcA)1 (GlcNAc)1 (Man)1 (Rib-ol)2 (Xyl)2 (P)3 (Ser/Thr)1. G13096 + UDP-D-xylose <=> G13097 + UDP (R12297, EC 2.4.2.-). Catalysed by glycosyltransferase-like protein LARGE: 119428419.
11. (GalNAc)1 (GlcA)1 (GlcNAc)1 (Man)1 (Rib-ol)2 (Xyl)2 (P)3 (Ser/Thr)1 => (GalNAc)1 (GlcA)2 (GlcNAc)1 (Man)1 (Rib-ol)2 (Xyl)2 (P)3 (Ser/Thr)1. G13097 + UDP-D-glucuronate <=> G13098 + UDP (R12298, EC 2.4.1.-). Catalysed by glycosyltransferase-like protein LARGE: 119428419.

## Further reactions
* (GlcNAc)1 (Man)1 (Ser/Thr)1 => (GlcNAc)2 (Man)1 (Ser/Thr)1. UDP-N-acetyl-D-glucosamine + G13026 <=> UDP + G13028 (R07621, EC 2.4.1.-). Catalysed by mannosyl alpha-1,6-glycoprotein beta-1,6-N-acetyl-glucosaminyltransferase, isozyme B: 119422495.

## Other genes on the map
* b3gat1a (119410559): galactosylgalactosylxylosylprotein 3-beta-glucuronosyltransferase 1 isoform X1 [K00735; EC 2.4.1.135]
* st3gal3b (119414890): ST3 beta-galactoside alpha-2,3-sialyltransferase 3b [K00781; EC 2.4.3.6]
* fut9a (119427641): 4-galactosyl-N-acetylglucosaminide 3-alpha-L-fucosyltransferase 9 [K03663; EC 2.4.1.152]
* 119410884: galactoside alpha-1,3-fucosyltransferase 4 [K07632; EC 2.4.1.-]
* b4galt1l (119408817): beta-1,4-galactosyltransferase 1 [K07966; EC 2.4.1.22, 2.4.1.90, 2.4.1.38, 2.4.1.-]
* 119426702: beta-1,4-galactosyltransferase 1-like [K07966; EC 2.4.1.22, 2.4.1.90, 2.4.1.38, 2.4.1.-]
* b4galt2 (119415178): beta-1,4-galactosyltransferase 2 [K07967; EC 2.4.1.22, 2.4.1.90, 2.4.1.38, 2.4.1.-]
* si:dkey-199f5.8 (119409643): beta-1,4-galactosyltransferase 3 [K07968; EC 2.4.1.90, 2.4.1.38, 2.4.1.-]
* b4galt3 (119416909): beta-1,4-galactosyltransferase 3 [K07968; EC 2.4.1.90, 2.4.1.38, 2.4.1.-]
* chst10 (119428655): carbohydrate 3-sulfotransferase 10 [K09674; EC 2.8.2.-]
* b3gat2 (119420387): galactosylgalactosylxylosylprotein 3-beta-glucuronosyltransferase 2 [K10157; EC 2.4.1.135]

## Modules complete in this genome
* O-glycan biosynthesis, mannose type (core M3) (M00872)
